Starch and sucrose metabolism in Prevotella denticola CRIS 18C A
Subsystem of AGORA2 Prevotella denticola CRIS 18C A, a genome-scale metabolic model of Prevotella denticola CRIS 18C A, version 2.01. It holds 26 reactions and 21 genes.
Reactions are grouped by the subsystem they have in other AGORA2 strains.

1. Amylomaltase (maltotriose) (AMALT1), EC 2.4.1.25
   Maltose + maltotriose -> D-glucose + Maltotetraose  (cytoplasm)
   Genes: HMPREF9303_RS07100

2. 1,4-beta-D-Glucan glucohydrolase (14BDGGH)
   Cellohexaose + H2O <-> Cellopentaose + D-glucose  (cytoplasm)
   Genes: WP_004353319.1

3. 1,4-beta-D-Glucan glucohydrolase (14BGGH)
   Cellopentaose + H2O <-> Cellotetraose + D-glucose  (cytoplasm)
   Genes: WP_004353319.1

4. 1,4-beta-D-Glucan glucohydrolase (BDGGH)
   Cellotetraose + H2O <-> Cellotriose + D-glucose  (cytoplasm)
   Genes: WP_004353319.1

5. Cellotriose glucohydrolase (CTGH)
   Cellotriose + H2O <-> cellobiose + D-glucose  (cytoplasm)
   Genes: WP_004353319.1

6. 1,4-beta-D-Glucan glucohydrolase (BGLA), EC 3.2.1.21
   cellobiose + H2O -> 2 D-glucose  (cytoplasm)
   Genes: WP_004353423.1 or HMPREF9303_RS06585 or WP_004353319.1

7. 1,4-beta-D-Glucan glucohydrolase (BDGCNGH)
   Celloheptaose + H2O <-> Cellohexaose + D-glucose  (cytoplasm)
   Genes: WP_004353319.1

8. D Glucose 1 phosphate D glucose 1 phosphate 6 phosphotransferase (G1PPT)
   2 D-Glucose 1-phosphate + H+ <-> Alpha-D-Glucose 1,6-bisphosphate + D-glucose  (cytoplasm)
   Genes: ACZ5GZ_RS01110

9. beta-glucosidase (methyl-alpha-D-glucoside) (MADGBG), EC 3.2.1.21
   H2O + alpha-Methyl-D-glucoside <-> D-glucose + methanol  (cytoplasm)
   Genes: HMPREF9303_RS06585 or WP_004353423.1

10. beta-glucosidase (MBDGBG), EC 3.2.1.21
   H2O + beta-Methylglucoside <-> D-glucose + methanol  (cytoplasm)
   Genes: HMPREF9303_RS06585 or WP_004353423.1

11. Maltose phosphorylase (MLTP4), EC 2.4.1.8
   Maltose + phosphate <-> beta D-Glucose 1-phosphate + D-glucose  (cytoplasm)
   Genes: WP_004354269.1

12. Sucrose:sucrose 1F-beta-D-fructosyltransferase (S1FBFRCTSLT)
   2 Sucrose <-> 1F-beta-D-Fructosylsucrose + D-glucose  (cytoplasm)
   Genes: HMPREF9303_RS10145 or WP_004354184.1

13. Amylomaltase (maltotetraose) (AMALT2), EC 2.4.1.25
   Maltose + Maltotetraose -> D-glucose + maltopentaose  (cytoplasm)
   Genes: HMPREF9303_RS07100

14. Amylomaltase (maltopentaose) (AMALT3), EC 2.4.1.25
   Maltose + maltopentaose -> D-glucose + Maltohexaose  (cytoplasm)
   Genes: HMPREF9303_RS07100

15. Amylomaltase (maltohexaose) (AMALT4), EC 2.4.1.25
   Maltose + Maltohexaose -> D-glucose + maltoheptaose  (cytoplasm)
   Genes: HMPREF9303_RS07100

16. Alpha-Amylase, Extracellular (Strch1 -> Strch2), periplasmatic (AMY1epp)
   8 H2O + starch, structure 1 (1,6-{7[1,4-Glc], 4[1,4-Glc]}) -> 8 D-glucose + starch, structure 2 (1,6-{2[1,4-Glc], [1,4-Glc]})  (periplasm)

17. Oligo-1, 6-Glucosidase (Strch2 ->Strch3), Extracellular, periplasmatic (O16G2epp)
   H2O + starch, structure 2 (1,6-{2[1,4-Glc], [1,4-Glc]}) -> D-glucose + Maltose  (periplasm)

18. Alpha-Amylase, Extracellular (Glygn2 -> Glygn4), periplasmatic (AMY2epp)
   glycogen, structure 2 (glycogenin-1,6-{7[1,4-Glc], 4[1,4-Glc]}) + 8 H2O -> 8 D-glucose + glycogen, structure 4 (glycogenin-1,6-{2[1,4-Glc], [1,4-Glc]})  (periplasm)

19. Oligo-1, 6-Glucosidase (Glygn4 -> Glygn5), Extracellular, periplasmatic (O16G1epp)
   glycogen, structure 4 (glycogenin-1,6-{2[1,4-Glc], [1,4-Glc]}) + H2O -> D-glucose + glycogen, structure 5 (glycogenin-2[1,4-Glc])  (periplasm)

20. Glucoamylase, Extracellular (Glygn5 -> Malt), periplasmatic (GAMYepp)
   glycogen, structure 5 (glycogenin-2[1,4-Glc]) + H2O -> Tyr-194 of apo-glycogenin protein (primer for glycogen synthesis) + Maltose  (periplasm)

21. Maltodextrin glucosidase (dextrin) (DEXTRINASE), EC 3.2.1.20
   Dextrin + 5 H2O -> 6 D-glucose  (cytoplasm)

22. beta-fructofuranosidase (FFSD), EC 3.2.1.26
   H2O + Sucrose 6-phosphate -> D-Fructose + D-Glucose 6-phosphate  (cytoplasm)
   Genes: HMPREF9303_RS09645 or HMPREF9303_RS09615

23. glycogen phosphorylase (GLCP)
   Glycogen + phosphate -> D-Glucose 1-phosphate  (cytoplasm)
   Genes: HMPREF9303_RS04515

24. 3 phospho D glyceroyl phosphate alpha D glucose 1 phosphate 6 phosphotransferase (G16BPSi)
   3-Phospho-D-glyceroyl phosphate + D-Glucose 1-phosphate -> 3-Phospho-D-glycerate + Alpha-D-Glucose 1,6-bisphosphate  (cytoplasm)
   Genes: pfkA or HMPREF9303_RS03375

25. Alpha-Glucosidase (MALT), EC 3.2.1.20
   H2O + Maltose -> 2 D-glucose  (cytoplasm)
   Genes: WP_004353915.1 or HMPREF9303_RS09300 or HMPREF9303_RS04865 or HMPREF9303_RS04945 or WP_036877060.1 or WP_050792135.1

26. maltose O-acetyltransferase (MALTATr), EC 2.3.1.79
   Acetyl-CoA + Maltose <-> Acetyl-maltose + CoA  (cytoplasm)
   Genes: HMPREF9303_RS01700 or ACZ5GZ_RS05285

Genes: WP_004353319.1, HMPREF9303_RS07100, WP_004353423.1, HMPREF9303_RS06585, HMPREF9303_RS09645, HMPREF9303_RS09615, pfkA, HMPREF9303_RS03375, ACZ5GZ_RS01110, HMPREF9303_RS04515, WP_004353915.1, HMPREF9303_RS09300, HMPREF9303_RS04865, HMPREF9303_RS04945, WP_036877060.1, WP_050792135.1, HMPREF9303_RS01700, ACZ5GZ_RS05285, WP_004354269.1, HMPREF9303_RS10145, WP_004354184.1